EMBL GEMs Desulfoplanes formicivorans Pf12B: Cofactor and Prosthetic Group Biosynthesis
Organism: Desulfoplanes formicivorans Pf12B
108 reactions and 77 genes.
The model file names no subsystems; reactions are grouped by the subsystem or pathway that their identifiers have in BiGG, VMH, KEGG or MetaCyc, so a group may be only a fragment of its pathway.

- Apoprotein + Coenzyme A → Acyl carrier protein + H+ + Adenosine 3',5'-bisphosphate in the cytosol. Acyl-carrier protein synthase (EC 2.7.8.7), encoded by WP_069858988.1.
- 4-amino-4-deoxychorismate → 4-Aminobenzoate + H+ + Pyruvate in the cytosol. 4-aminobenzoate synthase (EC 4.1.3.38), encoded by WP_069856746.1 or WP_069857586.1.
- 4-Aminobenzoate + 6-hydroxymethyl-dihydropterin pyrophosphate → Dihydropteroate + Diphosphate in the cytosol. Dihydropteroate synthase (EC 2.5.1.15), encoded by WP_088178298.1.
- ATP + Dihydropteroate + L-Glutamate → ADP + 7,8-Dihydrofolate + H+ + Phosphate in the cytosol. Dihydrofolate synthase (EC 6.3.2.17), encoded by WP_083254630.1.
- 7,8-Dihydrofolate + H+ + Nicotinamide adenine dinucleotide phosphate - reduced ⇌ Nicotinamide adenine dinucleotide phosphate + 5,6,7,8-Tetrahydrofolate in the cytosol. Dihydrofolate reductase (EC 1.5.1.3), no gene assigned.
- Glyceraldehyde 3-phosphate + H+ + Pyruvate → CO2 + 1-deoxy-D-xylulose 5-phosphate in the cytosol. 1-deoxy-D-xylulose 5-phosphate synthase (EC 2.2.1.7), encoded by WP_069857724.1.
- 1-deoxy-D-xylulose 5-phosphate + H+ + Nicotinamide adenine dinucleotide phosphate - reduced → 2-C-methyl-D-erythritol 4-phosphate + Nicotinamide adenine dinucleotide phosphate in the cytosol. 1-deoxy-D-xylulose reductoisomerase (EC 1.1.1.267), encoded by WP_069857064.1.
- 2-C-methyl-D-erythritol 4-phosphate + CTP + H+ → 4-(cytidine 5'-diphospho)-2-C-methyl-D-erythritol + Diphosphate in the cytosol. 2-C-methyl-D-erythritol 4-phosphate cytidylyltransferase (EC 2.7.7.60), encoded by WP_069859757.1.
- 4-(cytidine 5'-diphospho)-2-C-methyl-D-erythritol + ATP → 2-phospho-4-(cytidine 5'-diphospho)-2-C-methyl-D-erythritol + ADP + H+ in the cytosol. 4-(cytidine 5'-diphospho)-2-C-methyl-D-erythritol kinase (EC 2.7.1.148), encoded by WP_083254719.1.
- 2-phospho-4-(cytidine 5'-diphospho)-2-C-methyl-D-erythritol → 2-C-methyl-D-erythritol 2,4-cyclodiphosphate + CMP in the cytosol. 2-C-methyl-D-erythritol 2,4-cyclodiphosphate synthase (EC 4.6.1.12), encoded by WP_069859757.1.
- 2-C-methyl-D-erythritol 2,4-cyclodiphosphate + Nicotinamide adenine dinucleotide - reduced → 1-hydroxy-2-methyl-2-(E)-butenyl 4-diphosphate + H2O + Nicotinamide adenine dinucleotide in the cytosol. 2C-methyl-D-erythritol 2,4 cyclodiphosphate dehydratase, encoded by WP_069857589.1 or WP_069859808.1.
- H+ + 1-hydroxy-2-methyl-2-(E)-butenyl 4-diphosphate + Nicotinamide adenine dinucleotide - reduced → Dimethylallyl diphosphate + H2O + Nicotinamide adenine dinucleotide in the cytosol. 1-hydroxy-2-methyl-2-(E)-butenyl 4-diphosphate reductase (dmpp) (EC 1.17.1.2), encoded by WP_069857234.1 or WP_069859329.1.
- Dimethylallyl diphosphate + Isopentenyl diphosphate → Geranyl diphosphate + Diphosphate in the cytosol. Dimethylallyltranstransferase (EC 2.5.1.1), encoded by WP_069857723.1 or WP_069857804.1.
- Geranyl diphosphate + Isopentenyl diphosphate → Farnesyl diphosphate + Diphosphate in the cytosol. Geranyltranstransferase (EC 2.5.1.10), encoded by WP_069857723.1 or WP_069857804.1.
- Farnesyl diphosphate + 5 Isopentenyl diphosphate → All-trans-Octaprenyl diphosphate + 5 Diphosphate in the cytosol. Octaprenyl pyrophosphate synthase (EC 2.5.1.90), encoded by WP_069857804.1.
- 1,4-Dihydroxy-2-naphthoate + All-trans-Octaprenyl diphosphate → 2-Demethylmenaquinone 8 + CO2 + H+ + Diphosphate in the cytosol. 1,4-dihydroxy-2-naphthoate octaprenyltransferase, encoded by WP_069859918.1.
- 2-Demethylmenaquinone 8 + S-Adenosyl-L-methionine → S-Adenosyl-L-homocysteine + H+ + Menaquinone 8 in the cytosol. S-adenosylmethione:2-demethylmenaquinone methyltransferase, encoded by WP_069859959.1.
- 1,4-Dihydroxy-2-naphthoate + H+ + All-trans-Octaprenyl diphosphate → 2-Demethylmenaquinol 8 + CO2 + Diphosphate in the cytosol. 1,4-dihydroxy-2-naphthoate octaprenyltransferase (EC 2.5.1.74), encoded by WP_069859918.1.
- 2-Demethylmenaquinol 8 + S-Adenosyl-L-methionine → S-Adenosyl-L-homocysteine + H+ + Menaquinol 8 in the cytosol. S-adenosylmethione:2-demthylmenaquinole methyltransferase (menaquinone 8) (EC 2.1.1.163), encoded by WP_069856759.1 or WP_069857801.1 or WP_069859959.1.
- Farnesyl diphosphate + 8 Isopentenyl diphosphate → 8 Diphosphate + Undecaprenyl diphosphate in the cytosol. Undecaprenyl diphosphate synthase (EC 2.5.1, 2.5.1.31, 2.5.1.), encoded by WP_069857062.1.
- Isopentenyl diphosphate ⇌ Dimethylallyl diphosphate in the cytosol. Isopentenyl-diphosphate D-isomerase (EC 5.3.3.2), encoded by WP_069856731.1.
- H+ + 1-hydroxy-2-methyl-2-(E)-butenyl 4-diphosphate + Nicotinamide adenine dinucleotide - reduced → H2O + Isopentenyl diphosphate + Nicotinamide adenine dinucleotide in the cytosol. 1-hydroxy-2-methyl-2-(E)-butenyl 4-diphosphate reductase (ipdp) (EC 1.17.1.2), encoded by WP_069857234.1 or WP_069859329.1.
- 1-deoxy-D-xylulose 5-phosphate + Nicotinamide adenine dinucleotide + O-Phospho-4-hydroxy-L-threonine → CO2 + H+ + 2 H2O + Nicotinamide adenine dinucleotide - reduced + Pyridoxine 5'-phosphate + Phosphate in the cytosol. Pyridoxine 5'-phosphate synthase, no gene assigned.
- O2 + Pyridoxine 5'-phosphate → Hydrogen peroxide + Pyridoxal 5'-phosphate in the cytosol. Pyridoxine 5'-phosphate oxidase (EC 1.4.3.5), encoded by WP_069859316.1.
- D-Alanine + Pyridoxal 5'-phosphate → Pyridoxamine 5'-phosphate + Pyruvate in the cytosol. D-alanine transaminase, no gene assigned.
- H2O + Pyridoxamine 5'-phosphate → Phosphate + Pyridoxamine in the cytosol. Hypothetical enyme (EC 3.1.3.74), encoded by WP_069856982.1.
- ATP + Pyridoxamine → ADP + H+ + Pyridoxamine 5'-phosphate in the cytosol. Pyridoxamine kinase (EC 2.7.1.35), encoded by WP_069856981.1.
- H2O + O2 + Pyridoxamine 5'-phosphate → Hydrogen peroxide + Ammonium + Pyridoxal 5'-phosphate in the cytosol. Pyridoxamine 5'-phosphate oxidase (EC 1.4.3.5), encoded by WP_069859316.1.
- H2O + Pyridoxal 5'-phosphate → Phosphate + Pyridoxal in the cytosol. Pyridoxal 5-phosphate phosphatase (EC 3.1.3.74), encoded by WP_069856982.1.
- ATP + Pyridoxal → ADP + H+ + Pyridoxal 5'-phosphate in the cytosol. Pyridoxal kinase (EC 2.7.1.35), encoded by WP_069856981.1.
- H2O + Pyridoxine 5'-phosphate → Phosphate + Pyridoxine in the cytosol. Pyridoxine 5-phosphate phosphatase (EC 3.1.3.74), encoded by WP_069856982.1.
- ATP + Pyridoxine → ADP + H+ + Pyridoxine 5'-phosphate in the cytosol. Pyridoxine kinase (EC 2.7.1.35), encoded by WP_069856981.1.
- ATP + L-Cysteine + 1-deoxy-D-xylulose 5-phosphate + L-Tyrosine → 4-Methyl-5-(2-phosphoethyl)-thiazole + L-Alanine + AMP + CO2 + H+ + H2O + Diphosphate + 4-Hydroxy-benzyl alcohol in the cytosol. Thiazole phosphate synthesis, no gene assigned.
- 2-Methyl-4-amino-5-hydroxymethylpyrimidine diphosphate + 4-Methyl-5-(2-phosphoethyl)-thiazole + H+ → Diphosphate + Thiamin monophosphate in the cytosol. Thiamine-phosphate diphosphorylase (EC 2.5.1.3), encoded by WP_069857245.1 or WP_069859476.1.
- ATP + Thiamin monophosphate → ADP + Thiamine diphosphate in the cytosol. Thiamine-phosphate kinase (EC 2.7.4.16), encoded by WP_069857653.1.
- 2 H2O + Thiamine diphosphate → H+ + 2 Phosphate + Thiamin in the cytosol. Acidphosphatase (EC 3.1.3.2), no gene assigned.
- 5-amino-1-(5-phospho-D-ribosyl)imidazole + H2O + Nicotinamide adenine dinucleotide → 4-Amino-2-methyl-5-phosphomethylpyrimidine + 2 Formate + 3 H+ + Nicotinamide adenine dinucleotide - reduced in the cytosol. 4-amino-2-methyl-5-phosphomethylpyrimidine synthetase, encoded by WP_069859777.1.
- 4-Amino-2-methyl-5-phosphomethylpyrimidine + ATP → 2-Methyl-4-amino-5-hydroxymethylpyrimidine diphosphate + ADP in the cytosol. Phosphomethylpyrimidine kinase (EC 2.7.4.7), encoded by WP_069857245.1.
- L-Aspartate + H+ → Beta-Alanine + CO2 in the cytosol. Aspartate 1-decarboxylase (EC 4.1.1.15), encoded by WP_069859339.1.
- Beta-Alanine + ATP + (R)-Pantoate → AMP + H+ + (R)-Pantothenate + Diphosphate in the cytosol. Pantothenate synthase (EC 6.3.2.1), encoded by WP_069858717.1.
- ATP + (R)-Pantothenate → D-4'-Phosphopantothenate + ADP + H+ in the cytosol. Pantothenate kinase (EC 2.7.1.33), encoded by WP_069857445.1.
- D-4'-Phosphopantothenate + CTP + L-Cysteine → N-((R)-4-Phosphopantothenoyl)-L-cysteine + CMP + H+ + Diphosphate in the cytosol. Phosphopantothenate-cysteine ligase (EC 6.3.2.5), encoded by WP_069858550.1.
- N-((R)-4-Phosphopantothenoyl)-L-cysteine + H+ → CO2 + Pantetheine 4'-phosphate in the cytosol. Phosphopantothenoylcysteine decarboxylase (EC 4.1.1.36), encoded by WP_069858550.1.
- ATP + H+ + Pantetheine 4'-phosphate → Dephospho-CoA + Diphosphate in the cytosol. Pantetheine-phosphate adenylyltransferase (EC 2.7.7.3), encoded by WP_069859750.1.
- ATP + Dephospho-CoA → ADP + Coenzyme A + H+ in the cytosol. Dephospho-CoA kinase (EC 2.7.1.24), no gene assigned.
- L-Aspartate + Fumarate → H+ + Iminoaspartate + Succinate in the cytosol. L-aspartate oxidase (EC 1.5.99), no gene assigned.
- Dihydroxyacetone phosphate + Iminoaspartate → 2 H2O + Phosphate + Quinolinate in the cytosol. Quinolinate synthase (EC 2.5.1.72), no gene assigned.
- 2 H+ + 5-Phospho-alpha-D-ribose 1-diphosphate + Quinolinate → CO2 + Nicotinate D-ribonucleotide + Diphosphate in the cytosol. Nicotinate-nucleotide diphosphorylase (carboxylating) (EC 2.4.2.19), no gene assigned.
- Dethiobiotin + 2 Sulfur ⇌ Biotin + Hydrogen sulfide in the cytosol. Biotin synthase (EC 2.8.1.6), no gene assigned.
- Chorismate → 4-Hydroxybenzoate + Pyruvate in the cytosol. Chorismate pyruvate lyase (EC 4.1.3.40), encoded by WP_069859696.1.
- GTP + H2O → Cyclic pyranopterin monophosphate + Diphosphate in the cytosol. Cyclic pyranopterin monophosphate synthase (EC 4.1.99.18), no gene assigned.
- Cyclic pyranopterin monophosphate + Cu2+ + 2 MoaD Protein with thiocarboxylate → 5 H+ + 2 MoaD Protein with carboxylate + Molybdopterin in the cytosol. Molybdopterin synthase, no gene assigned.
- ATP + H+ + MoaD Protein with carboxylate → MoaD Protein with bound AMP + Diphosphate in the cytosol. Molybdopterin synthase sulfurylase, encoded by WP_069857494.1.
- IscS with bound sulfur + MoaD Protein with bound AMP + Nicotinamide adenine dinucleotide - reduced → AMP + IscS sulfur acceptor protein + MoaD Protein with thiocarboxylate + Nicotinamide adenine dinucleotide in the cytosol. MoaD sulfuration (nadh, assumed), no gene assigned.
- L-Cysteine + IscS sulfur acceptor protein → L-Alanine + IscS with bound sulfur in the cytosol. ISC Cysteine desulfuration, encoded by WP_069858105.1 or WP_069860016.1.
- [2Fe-1S] desulfurated iron-sulfur cluster + IscS with bound sulfur + IscU scaffold protein → 4 H+ + IscS sulfur acceptor protein + IscU with bound [2Fe-2S] cluster in the cytosol. ISC [2Fe-2S] regeneration, encoded by (WP_069858105.1 and WP_069860119.1) or (WP_069860016.1 and WP_069860119.1).
- Flavin adenine dinucleotide reduced + 2 Fe2+ + 2 IscS with bound sulfur + IscU with bound [2Fe-2S] cluster → Flavin adenine dinucleotide oxidized + 6 H+ + 2 IscS sulfur acceptor protein + IscU with two bound [2Fe-2S] clusters in the cytosol. ISC [2Fe-2S] Synthesis II, encoded by (WP_069858105.1 and WP_069860119.1) or (WP_069860016.1 and WP_069860119.1).
- Flavin adenine dinucleotide reduced + 2 H+ + IscU with two bound [2Fe-2S] clusters → Flavin adenine dinucleotide oxidized + IscU with bound [4Fe-4S] cluster in the cytosol. ISC [4Fe-4S] Reduction, encoded by WP_083254589.1 or (WP_069858105.1 and WP_069860119.1) or (WP_069860016.1 and WP_069860119.1).
- 4 H+ + IscU with bound [4Fe-4S] cluster → [4Fe-4S] iron-sulfur cluster + IscU scaffold protein in the cytosol. ISC [4Fe-4S] Transfer, encoded by (WP_069858105.1 and WP_069860119.1) or (WP_069860016.1 and WP_069860119.1).
- [4Fe-4S] iron-sulfur cluster + 2 S-Adenosyl-L-methionine + H+ + Nicotinamide adenine dinucleotide + Octanoate (protein bound) → [2Fe-2S] iron-sulfur cluster + 2 5'-Deoxyadenosine + 2 Fe2+ + Lipoate (protein bound) + 2 L-Methionine + Nicotinamide adenine dinucleotide - reduced in the cytosol. Lipoate synthase, no gene assigned.
- [2Fe-2S] iron-sulfur cluster + S-Adenosyl-L-methionine + Dethiobiotin → [2Fe-1S] desulfurated iron-sulfur cluster + Biotin + 5'-Deoxyadenosine + H+ + L-Methionine in the cytosol. Biotin synthase, encoded by WP_088178330.1.
- 5'-Deoxyadenosine + H2O → 5'-deoxyribose + Adenine in the cytosol. 5'-deoxyadenosine nuclosidase, no gene assigned.
- Fe2+ + Sirohydrochlorin → 3 H+ + Siroheme in the cytosol. Sirohydrochlorin ferrochelatase (EC 4.99.1.4), encoded by WP_069859060.1.
- 4 H+ + IscU with bound [2Fe-2S] cluster → [2Fe-2S] iron-sulfur cluster + IscU scaffold protein in the cytosol. ISC [2Fe-2S] Transfer, encoded by (WP_069858105.1 and WP_069860119.1) or (WP_069860016.1 and WP_069860119.1).
- ATP + H+ + Molybdopterin → Adenylated molybdopterin + Diphosphate in the cytosol. Molybdopterin adenylyltransferase (EC 2.7.7.75), encoded by WP_083254531.1.
- Molybdenum cofactor + Adenylated molybdopterin → AMP + Bis-molybdenum cofactor + Cu2+ in the cytosol. Bis-molybdenum cofactor synthase, encoded by WP_069858594.1 or WP_069858596.1.
- Bis-molybdenum cofactor + GTP + H+ → Bis-molybdopterin mono-guanine dinucleotide + Diphosphate in the cytosol. Bis-molybdopterin guanine dinucleotide synthase (single GDP), encoded by WP_083254483.1.
- Bis-molybdopterin mono-guanine dinucleotide + GTP + H+ → Bis-molybdopterin guanine dinucleotide + Diphosphate in the cytosol. Bis-molybdopterin guanine dinucleotide synthase, encoded by WP_083254483.1.
- 2 H+ + Molybdate + Adenylated molybdopterin → AMP + Cu2+ + H2O + Molybdenum cofactor in the cytosol. Molybdenum cofactor synthase, encoded by WP_069858594.1 or WP_069858596.1.
- D-Ribulose 5-phosphate → 3,4-dihydroxy-2-butanone 4-phosphate + Formate + H+ in the cytosol. 3,4-Dihydroxy-2-butanone-4-phosphate synthase (EC 4.1.99.12), encoded by WP_069857387.1 or WP_069858494.1.
- 4-(1-D-Ribitylamino)-5-aminouracil + 3,4-dihydroxy-2-butanone 4-phosphate → 6,7-Dimethyl-8-(1-D-ribityl)lumazine + 2 H2O + Phosphate in the cytosol. Riboflavin synthase (EC 2.5.1.78), encoded by WP_069857386.1 or (WP_069857386.1 and WP_069857388.1).
- 2 6,7-Dimethyl-8-(1-D-ribityl)lumazine → 4-(1-D-Ribitylamino)-5-aminouracil + Riboflavin in the cytosol. Riboflavin synthase (EC 2.5.1.9), encoded by WP_069857386.1 and WP_069857388.1.
- ATP + Riboflavin → ADP + FMN + H+ in the cytosol. Riboflavin kinase (EC 2.7.1.26), encoded by WP_069858174.1.
- ATP + FMN + H+ → Flavin adenine dinucleotide oxidized + Diphosphate in the cytosol. FMN adenylyltransferase (EC 2.7.7.2), encoded by WP_069858174.1.
- D-Erythrose 4-phosphate + H2O + Nicotinamide adenine dinucleotide ⇌ 4-Phospho-D-erythronate + 2 H+ + Nicotinamide adenine dinucleotide - reduced in the cytosol. Erythrose 4-phosphate dehydrogenase (EC 1.2.1.72), encoded by WP_069859561.1.
- 4-Phospho-D-erythronate + Nicotinamide adenine dinucleotide ⇌ H+ + Nicotinamide adenine dinucleotide - reduced + 2-Oxo-3-hydroxy-4-phosphobutanoate in the cytosol. Erythronate 4-phosphate (4per) dehydrogenase (EC 1.1.1.290), no gene assigned.
- L-Glutamate + 2-Oxo-3-hydroxy-4-phosphobutanoate ⇌ 2-Oxoglutarate + O-Phospho-4-hydroxy-L-threonine in the cytosol. O-Phospho-4-hydroxy-L-threonine:2-oxoglutarate aminotransferase (EC 2.6.1.52), no gene assigned.
- ATP + GDP → AMP + H+ + Guanosine 3',5'-bis(diphosphate) in the cytosol. GDP diphosphokinase (EC 2.7.6.5), encoded by WP_069859080.1 or WP_069859132.1.
- H2O + Guanosine 3',5'-bis(diphosphate) → GDP + Diphosphate in the cytosol. Guanosine-3',5'-bis(diphosphate) 3'-diphosphatase (EC 3.1.7.2), encoded by WP_069859601.1.
- GTP + H2O → 2-Amino-4-hydroxy-6-(erythro-1,2,3-trihydroxypropyl)dihydropteridine triphosphate + Formate + H+ in the cytosol. GTP cyclohydrolase I (EC 3.5.4.16), no gene assigned.
- 2-Amino-4-hydroxy-6-(erythro-1,2,3-trihydroxypropyl)dihydropteridine triphosphate + H2O → Dihydroneopterin monophosphate + H+ + Diphosphate in the cytosol. Dihydroneopterin triphosphate pyrophosphatase (EC 3.6.1.67), encoded by WP_069856737.1 or WP_069857602.1 or WP_069859685.1.
- Dihydroneopterin monophosphate + H2O → Dihydroneopterin + Phosphate in the cytosol. Dihydroneopterin monophosphate dephosphorylase (EC 3.6.1.-), encoded by WP_069857602.1.
- Dihydroneopterin ⇌ 6-hydroxymethyl dihydropterin + Glycolaldehyde in the cytosol. Dihydroneopterin aldolase reversible (EC 4.1.2.25), encoded by WP_069859531.1.
- 6-hydroxymethyl dihydropterin + ATP → 6-hydroxymethyl-dihydropterin pyrophosphate + AMP + H+ in the cytosol. 6-hydroxymethyl-dihydropterin pyrophosphokinase (EC 2.7.6.3), encoded by WP_069859529.1.
- GTP + 3 H2O → 2,5-Diamino-6-(ribosylamino)-4-(3H)-pyrimidinone 5'-phosphate + Formate + 2 H+ + Diphosphate in the cytosol. GTP cyclohydrolase II (25drapp) (EC 3.5.4.25), encoded by WP_069857387.1.
- 2,5-Diamino-6-(ribosylamino)-4-(3H)-pyrimidinone 5'-phosphate + H+ + H2O → 5-Amino-6-(5'-phosphoribosylamino)uracil + Ammonium in the cytosol. Diaminohydroxyphosphoribosylaminopryrimidine deaminase (25drapp) (EC 3.5.4.26), encoded by WP_083254446.1.
- 5-Amino-6-(5'-phosphoribosylamino)uracil + H+ + Nicotinamide adenine dinucleotide phosphate - reduced → 5-Amino-6-(5'-phosphoribitylamino)uracil + Nicotinamide adenine dinucleotide phosphate in the cytosol. 5-amino-6-(5-phosphoribosylamino)uracil reductase (EC 1.1.1.193), encoded by WP_083254446.1.
- 5-Amino-6-(5'-phosphoribitylamino)uracil + H2O → 4-(1-D-Ribitylamino)-5-aminouracil + Phosphate in the cytosol. Pyrimidine phosphatase (EC 3.1.3.-), no gene assigned.
- ATP + GTP → AMP + Guanosine 3'-diphosphate 5'-triphosphate + H+ in the cytosol. GTP diphosphokinase (EC 2.7.6.5), encoded by WP_069859080.1 or WP_069859132.1.
- Guanosine 3'-diphosphate 5'-triphosphate + H2O → GTP + Diphosphate in the cytosol. Guanosine 3'-diphosphate 5'-triphosphate 3'-diphosphatase (EC 3.1.7.2), encoded by WP_069859601.1.
- 4-Methyl-5-(2-hydroxyethyl)-thiazole + ATP → 4-Methyl-5-(2-phosphoethyl)-thiazole + ADP + H+ in the cytosol. Hydroxyethylthiazole kinase (EC 2.7.1.50), no gene assigned.
- 4-Amino-5-hydroxymethyl-2-methylpyrimidine + ATP → 4-Amino-2-methyl-5-phosphomethylpyrimidine + ADP + H+ in the cytosol. Hydroxymethylpyrimidine kinase (ATP) (EC 2.7.1.49), encoded by WP_069856981.1 or WP_069857245.1.
- 3-Methyl-2-oxobutanoate + H2O + 5,10-Methylenetetrahydrofolate → 2-Dehydropantoate + 5,6,7,8-Tetrahydrofolate in the cytosol. 3-methyl-2-oxobutanoate hydroxymethyltransferase (EC 2.1.2.11), encoded by WP_069858719.1.
- 2-Dehydropantoate + H+ + Nicotinamide adenine dinucleotide phosphate - reduced → Nicotinamide adenine dinucleotide phosphate + (R)-Pantoate in the cytosol. 2-dehydropantoate 2-reductase (EC 1.1.1.169), encoded by WP_069857141.1 or WP_069859735.1.
- H2O + Nicotinamide adenine dinucleotide → AMP + 2 H+ + NMN in the cytosol. NAD diphosphatase (EC 3.6.1.9), encoded by WP_069859221.1.
- ATP + Nicotinamide adenine dinucleotide → ADP + H+ + Nicotinamide adenine dinucleotide phosphate in the cytosol. NAD kinase (EC 2.7.1.23), encoded by WP_083254689.1.
- ATP + Deamino-NAD+ + Ammonium → AMP + H+ + Nicotinamide adenine dinucleotide + Diphosphate in the cytosol. NAD synthase (nh3) (EC 6.3.1.5), encoded by WP_069860072.1.
- H2O + Nicotinamide → Nicotinate + Ammonium in the cytosol. Nicotinamidase (EC 3.5.1.19), encoded by WP_069858721.1 or WP_083254725.1.
- ATP + H2O + Nicotinate + 5-Phospho-alpha-D-ribose 1-diphosphate → ADP + Nicotinate D-ribonucleotide + Phosphate + Diphosphate in the cytosol. Nicotinic acid mononucleotide pyrophosphorylase (EC 6.3.4.21), encoded by WP_069860130.1.
- ATP + H+ + Octanoate (n-C8:0) → AMP + Octanoate (protein bound) + Diphosphate in the cytosol. Octanoate non-lipoylated apo domain ligase, encoded by WP_069859647.1.
- L-Glutamate 1-semialdehyde ⇌ 5-Amino-4-oxopentanoate in the cytosol. Glutamate-1-semialdehyde aminotransferase (EC 5.4.3.8), encoded by WP_069858735.1.
- 2 5-Amino-4-oxopentanoate → H+ + 2 H2O + Porphobilinogen in the cytosol. Porphobilinogen synthase (EC 4.2.1.24), encoded by WP_069857074.1.
- H2O + 4 Porphobilinogen → Hydroxymethylbilane + 4 Ammonium in the cytosol. Hydroxymethylbilane synthase (EC 4.3.1.8), encoded by WP_069859771.1.
- Hydroxymethylbilane → H2O + Uroporphyrinogen III in the cytosol. Uroporphyrinogen-III synthase (EC 4.2.1.75), encoded by WP_069859850.1.
- 2 S-Adenosyl-L-methionine + Uroporphyrinogen III → 2 S-Adenosyl-L-homocysteine + Dihydrosirohydrochlorin + H+ in the cytosol. Uroporphyrinogen methyltransferase (EC 2.1.1.107), encoded by WP_069859060.1 or WP_069859850.1.
- Dihydrosirohydrochlorin + Nicotinamide adenine dinucleotide → H+ + Nicotinamide adenine dinucleotide - reduced + Sirohydrochlorin in the cytosol. Sirohydrochlorin dehydrogenase (NAD) (EC 1.3.1.76), encoded by WP_069859060.1.
- L-Glutamyl-tRNA(Glu) + H+ + Nicotinamide adenine dinucleotide phosphate - reduced → L-Glutamate 1-semialdehyde + Nicotinamide adenine dinucleotide phosphate + TRNA (Glu) in the cytosol. Glutamyl-tRNA reductase (EC 1.2.1.70), encoded by WP_069859064.1.
- ATP + L-Glutamate + TRNA (Glu) → AMP + L-Glutamyl-tRNA(Glu) + Diphosphate in the cytosol. Glutamyl-tRNA synthetase (EC 6.1.1.24), encoded by WP_069857400.1 or WP_069859758.1.